A KEGG organism pathway
Organism: Profundibacter amoris (Prokaryotes > Bacteria > Alphaproteobacteria > Profundibacter)
Derived from the reference map by orthology, which does not show that the pathway is active here.

Reaction sequence 1:
1) Acetyl-CoA + Oxaloacetate <=> Citrate. Citrate + CoA <=> Acetyl-CoA + H2O + Oxaloacetate (R00351, EC 2.3.3.1, 2.3.3.5). Catalysed by citrate synthase: gltA (BAR1_09945); 2-methylcitrate synthase: BAR1_03750.
2) Citrate <=> Isocitrate. Citrate <=> cis-Aconitate + H2O (R01325, EC 4.2.1.3). Catalysed by aconitate hydratase A / 2-methylisocitrate dehydratase: acnA (BAR1_06140). Then: Isocitrate <=> cis-Aconitate + H2O (R01900, EC 4.2.1.3). Catalysed by aconitate hydratase A / 2-methylisocitrate dehydratase: acnA. Alternatively: Citrate <=> Isocitrate (R01324, EC 4.2.1.3). Catalysed by aconitate hydratase A / 2-methylisocitrate dehydratase: acnA.
3) Isocitrate => 2-Oxoglutarate. Isocitrate + NADP+ <=> Oxalosuccinate + NADPH + H+ (R01899, EC 1.1.1.42). Catalysed by isocitrate dehydrogenase: BAR1_09290. Then: Oxalosuccinate <=> 2-Oxoglutarate + CO2 (R00268, EC 1.1.1.42). Catalysed by isocitrate dehydrogenase: BAR1_09290. Alternatively: Isocitrate + NADP+ <=> 2-Oxoglutarate + CO2 + NADPH + H+ (R00267, EC 1.1.1.42). Catalysed by isocitrate dehydrogenase: BAR1_09290.
4) 2-Oxoglutarate + Enzyme N6-(lipoyl)lysine => [Dihydrolipoyllysine-residue succinyltransferase] S-succinyldihydrolipoyllysine. 2-Oxoglutarate + Thiamin diphosphate <=> 3-Carboxy-1-hydroxypropyl-ThPP + CO2 (R00621, EC 1.2.4.2). Catalysed by 2-oxoglutarate dehydrogenase E1 component: BAR1_14440. Then: 3-Carboxy-1-hydroxypropyl-ThPP + Enzyme N6-(lipoyl)lysine <=> [Dihydrolipoyllysine-residue succinyltransferase] S-succinyldihydrolipoyllysine + Thiamin diphosphate (R03316, EC 1.2.4.2). Catalysed by 2-oxoglutarate dehydrogenase E1 component: BAR1_14440. Alternatively: 2-Oxoglutarate + Enzyme N6-(lipoyl)lysine <=> [Dihydrolipoyllysine-residue succinyltransferase] S-succinyldihydrolipoyllysine + CO2 (R01700, EC 1.2.4.2). Catalysed by 2-oxoglutarate dehydrogenase E1 component: BAR1_14440.
5) [Dihydrolipoyllysine-residue succinyltransferase] S-succinyldihydrolipoyllysine <=> Succinyl-CoA + Enzyme N6-(dihydrolipoyl)lysine. Succinyl-CoA + Enzyme N6-(dihydrolipoyl)lysine <=> CoA + [Dihydrolipoyllysine-residue succinyltransferase] S-succinyldihydrolipoyllysine (R02570, EC 2.3.1.61). Catalysed by 2-oxoglutarate dehydrogenase E2 component (dihydrolipoamide succinyltransferase): BAR1_14445.
6) Enzyme N6-(dihydrolipoyl)lysine <=> Enzyme N6-(lipoyl)lysine. Enzyme N6-(dihydrolipoyl)lysine + NAD+ <=> Enzyme N6-(lipoyl)lysine + NADH + H+ (R07618, EC 1.8.1.4). Catalysed by dihydrolipoyl dehydrogenase: lpdA (BAR1_10145), lpdA (BAR1_14460).
7) Succinyl-CoA <=> Succinate. ATP + Succinate + CoA <=> ADP + Orthophosphate + Succinyl-CoA (R00405, EC 6.2.1.5). Catalysed by succinyl-CoA synthetase alpha subunit: BAR1_14430; succinyl-CoA synthetase beta subunit: BAR1_14415.
8) Succinate <=> Fumarate. Quinone + Succinate <=> Hydroquinone + Fumarate (R02164, EC 1.3.5.1). Catalysed by succinate dehydrogenase flavoprotein subunit: BAR1_14360; succinate dehydrogenase iron-sulfur subunit: BAR1_14345; succinate dehydrogenase cytochrome b subunit: sdhC (BAR1_14370); succinate dehydrogenase membrane anchor subunit: sdhD (BAR1_14365).
9) Fumarate <=> (S)-Malate. (S)-Malate <=> Fumarate + H2O (R01082, EC 4.2.1.2). Catalysed by fumarate hydratase, class II: fumC (BAR1_06755).
10) (S)-Malate <=> Oxaloacetate. (S)-Malate + NAD+ <=> Oxaloacetate + NADH + H+ (R00342, EC 1.1.1.37). Catalysed by malate dehydrogenase: mdh (BAR1_14405).

Reaction sequence 2:
1) Pyruvate + Thiamin diphosphate => 2-(alpha-Hydroxyethyl)thiamine diphosphate. Pyruvate + Thiamin diphosphate <=> 2-(alpha-Hydroxyethyl)thiamine diphosphate + CO2 (R00014, EC 1.2.4.1). Catalysed by pyruvate dehydrogenase E1 component subunit alpha: pdhA (BAR1_06415); pyruvate dehydrogenase E1 component subunit beta: BAR1_06410; pyruvate dehydrogenase E1 component: BAR1_14895.
2) 2-(alpha-Hydroxyethyl)thiamine diphosphate + Enzyme N6-(lipoyl)lysine <=> [Dihydrolipoyllysine-residue acetyltransferase] S-acetyldihydrolipoyllysine + Thiamin diphosphate (R03270, EC 1.2.4.1). Catalysed by pyruvate dehydrogenase E1 component subunit alpha: pdhA; pyruvate dehydrogenase E1 component subunit beta: BAR1_06410; pyruvate dehydrogenase E1 component: BAR1_14895.
3) [Dihydrolipoyllysine-residue acetyltransferase] S-acetyldihydrolipoyllysine <=> Acetyl-CoA + Enzyme N6-(dihydrolipoyl)lysine. Acetyl-CoA + Enzyme N6-(dihydrolipoyl)lysine <=> CoA + [Dihydrolipoyllysine-residue acetyltransferase] S-acetyldihydrolipoyllysine (R02569, EC 2.3.1.12). Catalysed by pyruvate dehydrogenase E2 component (dihydrolipoyllysine-residue acetyltransferase): BAR1_04500, BAR1_06405.
  Alternative to steps 1-3: Pyruvate => Acetyl-CoA. Pyruvate + CoA + NAD+ <=> Acetyl-CoA + CO2 + NADH + H+ (R00209, EC 1.2.1.104). Catalysed by pyruvate dehydrogenase E1 component subunit alpha: pdhA; pyruvate dehydrogenase E1 component subunit beta: BAR1_06410; pyruvate dehydrogenase E1 component: BAR1_14895; dihydrolipoyl dehydrogenase: lpdA; pyruvate dehydrogenase E2 component (dihydrolipoyllysine-residue acetyltransferase): BAR1_04500, BAR1_06405.
4) Enzyme N6-(dihydrolipoyl)lysine <=> Enzyme N6-(lipoyl)lysine. Reaction R07618 (lpdA), as in step 6 of reaction sequence 1.

Further reactions:
  Oxaloacetate => Phosphoenolpyruvate. ATP + Oxaloacetate <=> ADP + Phosphoenolpyruvate + CO2 (R00341, EC 4.1.1.49). Catalysed by phosphoenolpyruvate carboxykinase (ATP): BAR1_16235.
  Pyruvate => Oxaloacetate. ATP + Pyruvate + HCO3- <=> ADP + Orthophosphate + Oxaloacetate (R00344, EC 6.4.1.1). Catalysed by pyruvate carboxylase: BAR1_10375.

Compounds on the reference map, across all species:
Pyruvate; Acetyl-CoA; 2-Oxoglutarate; Oxaloacetate; Succinate; Thiamin diphosphate; Phosphoenolpyruvate; Succinyl-CoA; Fumarate; (S)-Malate; Citrate; Isocitrate; cis-Aconitate; 2-(alpha-Hydroxyethyl)thiamine diphosphate; Oxalosuccinate; 3-Carboxy-1-hydroxypropyl-ThPP; Enzyme N6-(lipoyl)lysine; Enzyme N6-(dihydrolipoyl)lysine; [Dihydrolipoyllysine-residue succinyltransferase] S-succinyldihydrolipoyllysine; [Dihydrolipoyllysine-residue acetyltransferase] S-acetyldihydrolipoyllysine

Name of this pathway: Citrate cycle (TCA cycle) - Profundibacter amoris
KEGG pathway pamo00020
Class: Metabolism > Carbohydrate metabolism

The citrate cycle (TCA cycle, Krebs cycle) is an important aerobic pathway for the final steps of the oxidation of carbohydrates and fatty acids. The cycle starts with acetyl-CoA, the activated form of acetate, derived from glycolysis and pyruvate oxidation for carbohydrates and from beta oxidation of fatty acids. The two-carbon acetyl group in acetyl-CoA is transferred to the four-carbon compound of oxaloacetate to form the six-carbon compound of citrate. In a series of reactions two carbons in citrate are oxidized to CO2 and the reaction pathway supplies NADH for use in the oxidative phosphorylation and other metabolic processes. The pathway also supplies important precursor metabolites including 2-oxoglutarate. At the end of the cycle the remaining four-carbon part is transformed back to oxaloacetate. According to the genome sequence data, many organisms seem to lack genes for the full cycle, but contain genes for specific segments.

Modules complete in this genome:
  Citrate cycle, first carbon oxidation, oxaloacetate => 2-oxoglutarate (M00010)
  Citrate cycle, second carbon oxidation, 2-oxoglutarate => oxaloacetate (M00011)
  Gluconeogenesis, oxaloacetate => fructose-6P (M00003)
  Citrate cycle (TCA cycle, Krebs cycle) (M00009)
  Pyruvate oxidation, pyruvate => acetyl-CoA (M00307)

Related pathways:
  Glycolysis / Gluconeogenesis; Ascorbate and aldarate metabolism; Fatty acid biosynthesis; Fatty acid degradation; Oxidative phosphorylation; Arginine biosynthesis; Alanine, aspartate and glutamate metabolism; Valine, leucine and isoleucine degradation; Tyrosine metabolism; D-Amino acid metabolism; Glyoxylate and dicarboxylate metabolism
